TCA cycle, glyoxylate bypass in Pacificitalea manganoxidans DY25

Genome GCF_002504165.1 (Alphaproteobacteria); 1 of 2 orthologous groups present.

- AceB, Malate synthase (COG2225; EC 2.3.3.9): CBW24_RS06835 (WP_097373086.1, 727 aa), CBW24_RS15635 (WP_097374327.1, 709 aa)
  glyoxylate + acetyl-CoA + H2O = (S)-malate + CoA + H(+)
Not found in this genome: AceA (COG2224)
